Organism: Flavobacterium terrigena. Proteins placed by automatic annotation (unreviewed entries).

Sub-pathway: D-alanine from L-alanine
Step 1 of 1: alanine racemase (EC 5.1.1.1). Genes: SAMN05660918_0150 (A0A1H6YDH9)
  L-alanine = D-alanine [RHEA:20249]

Pathway: D-alanine biosynthesis (amino-acid biosynthesis) in Flavobacterium terrigena.
